EMBL GEMs Piscirickettsia salmonis LF 89 ATCC VR 1361: Cofactor and Prosthetic Group Biosynthesis
Organism: Piscirickettsia salmonis LF 89 ATCC VR 1361
120 reactions and 93 genes.
The model file names no subsystems; reactions are grouped by the subsystem or pathway that their identifiers have in BiGG, VMH, KEGG or MetaCyc, so a group may be only a fragment of its pathway.

- Chorismate + L-Glutamine → 4-amino-4-deoxychorismate + L-Glutamate in the cytosol. 4-amino-4-deoxychorismate synthase (EC 2.6.1.85), encoded by (WP_017376334.1 and WP_017376411.1) or (WP_017376411.1 and WP_017377373.1).
- 4-amino-4-deoxychorismate → 4-Aminobenzoate + H+ + Pyruvate in the cytosol. 4-aminobenzoate synthase (EC 4.1.3.38), encoded by WP_017376387.1 or WP_017376388.1.
- 4-Aminobenzoate + 6-hydroxymethyl-dihydropterin pyrophosphate → Dihydropteroate + Diphosphate in the cytosol. Dihydropteroate synthase (EC 2.5.1.15), encoded by WP_036771446.1.
- ATP + Dihydropteroate + L-Glutamate → ADP + 7,8-Dihydrofolate + H+ + Phosphate in the cytosol. Dihydrofolate synthase (EC 6.3.2.17), encoded by WP_017376448.1.
- 7,8-Dihydrofolate + H+ + NADPH ⇌ NADP+ + 5,6,7,8-Tetrahydrofolate in the cytosol. Dihydrofolate reductase (EC 1.5.1.3), encoded by WP_017375796.1.
- Glyceraldehyde 3-phosphate + H+ + Pyruvate → CO2 + 1-deoxy-D-xylulose 5-phosphate in the cytosol. 1-deoxy-D-xylulose 5-phosphate synthase (EC 2.2.1.7), no gene assigned.
- 1-deoxy-D-xylulose 5-phosphate + NAD+ + O-Phospho-4-hydroxy-L-threonine → CO2 + H+ + 2 H2O + NADH + Pyridoxine 5'-phosphate + Phosphate in the cytosol. Pyridoxine 5'-phosphate synthase, no gene assigned.
- O2 + Pyridoxine 5'-phosphate → Hydrogen peroxide + Pyridoxal 5'-phosphate in the cytosol. Pyridoxine 5'-phosphate oxidase (EC 1.4.3.5), encoded by WP_017376044.1 or WP_017376111.1.
- D-Alanine + Pyridoxal 5'-phosphate → Pyridoxamine 5'-phosphate + Pyruvate in the cytosol. D-alanine transaminase, encoded by WP_017376526.1.
- H2O + Pyridoxamine 5'-phosphate → Phosphate + Pyridoxamine in the cytosol. Hypothetical enyme (EC 3.1.3.74), no gene assigned.
- ATP + Pyridoxamine → ADP + H+ + Pyridoxamine 5'-phosphate in the cytosol. Pyridoxamine kinase (EC 2.7.1.35), encoded by WP_017378232.1.
- H2O + O2 + Pyridoxamine 5'-phosphate → Hydrogen peroxide + Ammonium + Pyridoxal 5'-phosphate in the cytosol. Pyridoxamine 5'-phosphate oxidase (EC 1.4.3.5), encoded by WP_017376044.1 or WP_017376111.1.
- L-Alanine + Pyridoxal 5'-phosphate → Pyridoxamine 5'-phosphate + Pyruvate in the cytosol. Alanine transaminase, encoded by WP_017376526.1.
- H2O + Pyridoxal 5'-phosphate → Phosphate + Pyridoxal in the cytosol. Pyridoxal 5-phosphate phosphatase (EC 3.1.3.74), encoded by WP_017378232.1.
- ATP + Pyridoxal → ADP + H+ + Pyridoxal 5'-phosphate in the cytosol. Pyridoxal kinase (EC 2.7.1.35), encoded by WP_017378232.1.
- H2O + Pyridoxine 5'-phosphate → Phosphate + Pyridoxine in the cytosol. Pyridoxine 5-phosphate phosphatase (EC 3.1.3.74), encoded by WP_017378232.1.
- ATP + Pyridoxine → ADP + H+ + Pyridoxine 5'-phosphate in the cytosol. Pyridoxine kinase (EC 2.7.1.35), encoded by WP_017378232.1.
- ATP + L-Cysteine + 1-deoxy-D-xylulose 5-phosphate + L-Tyrosine → 4-Methyl-5-(2-phosphoethyl)-thiazole + L-Alanine + AMP + CO2 + H+ + H2O + Diphosphate + 4-Hydroxy-benzyl alcohol in the cytosol. Thiazole phosphate synthesis, encoded by WP_047927196.1.
- 2-Methyl-4-amino-5-hydroxymethylpyrimidine diphosphate + 4-Methyl-5-(2-phosphoethyl)-thiazole + H+ → Diphosphate + Thiamin monophosphate in the cytosol. Thiamine-phosphate diphosphorylase (EC 2.5.1.3), no gene assigned.
- ATP + Thiamin monophosphate → ADP + Thiamine diphosphate in the cytosol. Thiamine-phosphate kinase (EC 2.7.4.16), encoded by WP_047927196.1.
- ATP + Dehydroglycine + 1-deoxy-D-xylulose 5-phosphate + H+ + IscS with bound sulfur + NADPH → 4-Methyl-5-(2-phosphoethyl)-thiazole + AMP + CO2 + 2 H2O + IscS sulfur acceptor protein + NADP+ + Diphosphate in the cytosol. Thiazole phosphate synthesis, no gene assigned.
- L-Cysteine + IscS sulfur acceptor protein → L-Alanine + IscS with bound sulfur in the cytosol. ISC Cysteine desulfuration, encoded by WP_017376081.1.
- ATP + L-Cysteine + L-Glutamate → ADP + Gamma-L-Glutamyl-L-cysteine + H+ + Phosphate in the cytosol. Gamma-glutamylcysteine synthetase (EC 6.3.2.2), encoded by WP_026063687.1.
- ATP + Gamma-L-Glutamyl-L-cysteine + Glycine → ADP + Reduced glutathione + H+ + Phosphate in the cytosol. Glutathione synthetase (EC 6.3.2.3), encoded by gshB [WP_016211518_1] or WP_017376260.1.
- Formaldehyde + Reduced glutathione ⇌ Hydroxymethylglutathione in the cytosol. Formaldehyde glutathione ligase (spontaneous) (EC 4.4.1.22), spontaneous (no gene).
- Hydroxymethylglutathione + NAD+ ⇌ S-Formylglutathione + H+ + NADH in the cytosol. Formaldehyde dehydrogenase (EC 1.1.1, 1.1.1.284), encoded by WP_017376229.1.
- S-Formylglutathione + H2O → Formate + Reduced glutathione + H+ in the cytosol. S-Formylglutathione hydralase (EC 3.1.2.12), no gene assigned.
- Oxidized glutathione + H+ + NADPH ⇌ 2 Reduced glutathione + NADP+ in the cytosol. Glutathione oxidoreductase (EC 1.8.1.7), encoded by WP_027242825.1.
- ATP + L-Glutamate + TRNA (Glu) → AMP + L-Glutamyl-tRNA(Glu) + Diphosphate in the cytosol. Glutamyl-tRNA synthetase (EC 6.1.1.24), encoded by WP_017376107.1 or WP_017377892.1.
- L-Glutamyl-tRNA(Glu) + H+ + NADPH → L-Glutamate 1-semialdehyde + NADP+ + TRNA (Glu) in the cytosol. Glutamyl-tRNA reductase (EC 1.2.1.70), encoded by WP_017377907.1.
- L-Glutamate 1-semialdehyde ⇌ 5-Amino-4-oxopentanoate in the cytosol. Glutamate-1-semialdehyde aminotransferase (EC 5.4.3.8), encoded by WP_027242605.1 or WP_027243034.1.
- 2 5-Amino-4-oxopentanoate → H+ + 2 H2O + Porphobilinogen in the cytosol. Porphobilinogen synthase (EC 4.2.1.24), encoded by WP_017377534.1.
- H2O + 4 Porphobilinogen → Hydroxymethylbilane + 4 Ammonium in the cytosol. Hydroxymethylbilane synthase (EC 4.3.1.8), encoded by WP_017376166.1.
- Hydroxymethylbilane → H2O + Uroporphyrinogen III in the cytosol. Uroporphyrinogen-III synthase (EC 4.2.1.75), encoded by WP_017376165.1.
- 4 H+ + Uroporphyrinogen III → 4 CO2 + Coproporphyrinogen III in the cytosol. Uroporphyrinogen decarboxylase (uroporphyrinogen III) (EC 4.1.1.37), encoded by hemE [WP_017376242_1].
- Coproporphyrinogen III + 2 H+ + O2 → 2 CO2 + 2 H2O + Protoporphyrinogen IX in the cytosol. Coproporphyrinogen oxidase (O2 required) (EC 1.3.3.3), encoded by WP_017378416.1.
- 1.5 O2 + Protoporphyrinogen IX → 3 H2O + Protoporphyrin in the cytosol. Protoporphyrinogen oxidase (aerobic) (EC 1.3.3.4), encoded by WP_017376535.1 or WP_017377905.1.
- Fe2+ + Protoporphyrin → 2 H+ + Protoheme in the cytosol. Ferrochelatase (EC 4.99.1.1), encoded by WP_017378514.1.
- Farnesyl diphosphate + H2O + Protoheme → Heme O + Diphosphate in the cytosol. Heme O synthase (EC 2.5.1.-), encoded by WP_027242561.1.
- 2 S-Adenosyl-L-methionine + Coproporphyrinogen III → 2 CO2 + 2 5'-Deoxyadenosine + 2 L-Methionine + Protoporphyrinogen IX in the cytosol. Oxygen Independent coproporphyrinogen-III oxidase (EC 1.3.99.22), encoded by WP_017376259.1.
- 5'-Deoxyadenosine + H2O → 5'-deoxyribose + Adenine in the cytosol. 5'-deoxyadenosine nuclosidase, no gene assigned.
- L-Glutamate + 2-Oxo-3-hydroxy-4-phosphobutanoate ⇌ 2-Oxoglutarate + O-Phospho-4-hydroxy-L-threonine in the cytosol. O-Phospho-4-hydroxy-L-threonine:2-oxoglutarate aminotransferase (EC 2.6.1.52), encoded by WP_017377750.1.
- H2O + O-Phospho-4-hydroxy-L-threonine → 4-Hydroxy-L-threonine + Phosphate in the cytosol. 4-Hydroxy-L-threonine synthase (EC 4.2.3.1), encoded by WP_017377784.1.
- 4-Hydroxy-L-threonine + ATP → ADP + H+ + O-Phospho-4-hydroxy-L-threonine in the cytosol. 4-Hydroxy-L-threonine kinase (EC 2.7.1), encoded by WP_017377783.1.
- 2-Demethylmenaquinone 8 + S-Adenosyl-L-methionine → S-Adenosyl-L-homocysteine + H+ + Menaquinone 8 in the cytosol. S-adenosylmethione:2-demethylmenaquinone methyltransferase, encoded by WP_017376972.1.
- L-Aspartate + Menaquinone 8 → H+ + Iminoaspartate + Menaquinol 8 in the cytosol. L-aspartate oxidase, encoded by WP_027242765.1.
- Dihydroxyacetone phosphate + Iminoaspartate → 2 H2O + Phosphate + Quinolinate in the cytosol. Quinolinate synthase (EC 2.5.1.72), encoded by WP_017376808.1.
- 2 H+ + 5-Phospho-alpha-D-ribose 1-diphosphate + Quinolinate → CO2 + Nicotinate D-ribonucleotide + Diphosphate in the cytosol. Nicotinate-nucleotide diphosphorylase (carboxylating) (EC 2.4.2.19), encoded by WP_017378126.1.
- 5-amino-1-(5-phospho-D-ribosyl)imidazole + H2O → 4-Amino-2-methyl-5-phosphomethylpyrimidine + 2 Formate + 4 H+ in the cytosol. 4-amino-2-methyl-5-phosphomethylpyrimidine synthetase, encoded by WP_027242686.1.
- 4-Amino-2-methyl-5-phosphomethylpyrimidine + ATP → 2-Methyl-4-amino-5-hydroxymethylpyrimidine diphosphate + ADP in the cytosol. Phosphomethylpyrimidine kinase (EC 2.7.4.7), encoded by WP_017377240.1.
- 2-Methyl-4-amino-5-hydroxymethylpyrimidine diphosphate + H2O → 4-Amino-2-methyl-5-phosphomethylpyrimidine + H+ + Phosphate in the cytosol. 2-Methyl-4-amino-5-hydroxymethylpyrimidine diphosphatase, encoded by WP_080963630.1.
- 5-amino-1-(5-phospho-D-ribosyl)imidazole + H2O + NAD+ → 4-Amino-2-methyl-5-phosphomethylpyrimidine + 2 Formate + 3 H+ + NADH in the cytosol. 4-amino-2-methyl-5-phosphomethylpyrimidine synthetase, encoded by WP_027242686.1.
- L-Aspartate + H+ → Beta-Alanine + CO2 in the cytosol. Aspartate 1-decarboxylase (EC 4.1.1.15), encoded by WP_026063647.1.
- Beta-Alanine + ATP + (R)-Pantoate → AMP + H+ + (R)-Pantothenate + Diphosphate in the cytosol. Pantothenate synthase (EC 6.3.2.1), encoded by WP_017377543.1.
- ATP + (R)-Pantothenate → D-4'-Phosphopantothenate + ADP + H+ in the cytosol. Pantothenate kinase (EC 2.7.1.33), no gene assigned.
- D-4'-Phosphopantothenate + CTP + L-Cysteine → N-((R)-4-Phosphopantothenoyl)-L-cysteine + CMP + H+ + Diphosphate in the cytosol. Phosphopantothenate-cysteine ligase (EC 6.3.2.5), encoded by WP_017375943.1.
- N-((R)-4-Phosphopantothenoyl)-L-cysteine + H+ → CO2 + Pantetheine 4'-phosphate in the cytosol. Phosphopantothenoylcysteine decarboxylase (EC 4.1.1.36), encoded by WP_017375943.1.
- ATP + H+ + Pantetheine 4'-phosphate → Dephospho-CoA + Diphosphate in the cytosol. Pantetheine-phosphate adenylyltransferase (EC 2.7.7.3), encoded by WP_017377725.1.
- ATP + Dephospho-CoA → ADP + CoA + H+ in the cytosol. Dephospho-CoA kinase (EC 2.7.1.24), encoded by WP_017378050.1.
- L-Aspartate + Ubiquinone-8 → H+ + Iminoaspartate + Ubiquinol-8 in the cytosol. L-aspartate oxidase, encoded by WP_027242765.1.
- L-Aspartate + Fumarate → H+ + Iminoaspartate + Succinate in the cytosol. L-aspartate oxidase (EC 1.5.99), encoded by WP_027242765.1.
- L-Aspartate + O2 → H+ + Hydrogen peroxide + Iminoaspartate in the cytosol. L-aspartate oxidase (EC 1.4.3.16), encoded by WP_027242765.1.
- L-Cysteine + Dethiobiotin → L-Alanine + Biotin + 2 H+ in the cytosol. Biotin synthase (ala-L producing), encoded by WP_036773024.1.
- Dethiobiotin + 2 Sulfur ⇌ Biotin + Hydrogen sulfide in the cytosol. Biotin synthase (EC 2.8.1.6), no gene assigned.
- S-Adenosyl-L-methionine + Dethiobiotin + Sulfur → Biotin + 5'-Deoxyadenosine + H+ + L-Methionine in the cytosol. Biotin synthase (EC 2.8.1.6), encoded by WP_036773024.1.
- D-Ribulose 5-phosphate → 3,4-dihydroxy-2-butanone 4-phosphate + Formate + H+ in the cytosol. 3,4-Dihydroxy-2-butanone-4-phosphate synthase (EC 4.1.99.12), encoded by WP_017376522.1.
- 4-(1-D-Ribitylamino)-5-aminouracil + 3,4-dihydroxy-2-butanone 4-phosphate → 6,7-Dimethyl-8-(1-D-ribityl)lumazine + 2 H2O + Phosphate in the cytosol. Riboflavin synthase (EC 2.5.1.78), encoded by Psal070_RS03415 [WP_016210817_1] or WP_017376521.1.
- 2 6,7-Dimethyl-8-(1-D-ribityl)lumazine → 4-(1-D-Ribitylamino)-5-aminouracil + Riboflavin in the cytosol. Riboflavin synthase (EC 2.5.1.9), encoded by WP_017376523.1.
- ATP + Riboflavin → ADP + FMN + H+ in the cytosol. Riboflavin kinase (EC 2.7.1.26), encoded by WP_017377282.1.
- ATP + FMN + H+ → FAD + Diphosphate in the cytosol. FMN adenylyltransferase (EC 2.7.7.2), encoded by WP_017377282.1.
- FMN + H+ + NADH → Reduced FMN + NAD+ in the cytosol. FMN reductase (EC 1.5.1.42), encoded by WP_017377715.1 or WP_027242820.1.
- FMN + H+ + NADPH → Reduced FMN + NADP+ in the cytosol. FMN reductase (EC 1.5.1.39), encoded by WP_017377715.1.
- D-Erythrose 4-phosphate + H2O + NAD+ ⇌ 4-Phospho-D-erythronate + 2 H+ + NADH in the cytosol. Erythrose 4-phosphate dehydrogenase (EC 1.2.1.72), no gene assigned.
- 4-Phospho-D-erythronate + NAD+ ⇌ H+ + NADH + 2-Oxo-3-hydroxy-4-phosphobutanoate in the cytosol. Erythronate 4-phosphate (4per) dehydrogenase (EC 1.1.1.290), encoded by WP_017377486.1.
- FAD + H+ + NADH → FADH2 + NAD+ in the cytosol. FAD reductase (EC 1.5.1.45), encoded by WP_017377715.1.
- FADH2 + 2 Fe3+ → FAD + 2 Fe2+ + 2 H+ in the cytosol. Fe(III) reduction, encoded by WP_017377715.1.
- ATP + FADH2 + 2 Fe2+ + H2O + SufBCD with bound [2Fe-2S] cluster + 2 SufSE with bound sulfur → ADP + FAD + 7 H+ + Phosphate + SufBCD with two bound [2Fe-2S] clusters + 2 SufSE sulfur acceptor complex in the cytosol. SUF [2Fe-2S] Synthesis II, no gene assigned.
- FADH2 + 2 H+ + SufBCD with two bound [2Fe-2S] clusters → FAD + SufBCD with bound [4Fe-4S] cluster in the cytosol. SUF [4Fe-4S] Reduction, encoded by WP_017377125.1 and WP_017377126.1 and WP_080963632.1.
- 4 H+ + SufBCD with bound [4Fe-4S] cluster → [4Fe-4S] iron-sulfur cluster + SufBCD scaffold complex in the cytosol. SUF [4Fe-4S] Transfer, encoded by Psal070_RS08840 [WP_016209778_1] and WP_017377125.1 and WP_017377126.1 and WP_080963632.1.
- [4Fe-4S] iron-sulfur cluster + 2 S-Adenosyl-L-methionine + H+ + NAD+ + Octanoate (protein bound) → [2Fe-2S] iron-sulfur cluster + 2 5'-Deoxyadenosine + 2 Fe2+ + Lipoate (protein bound) + 2 L-Methionine + NADH in the cytosol. Lipoate synthase, encoded by WP_026063584.1.
- [2Fe-2S] iron-sulfur cluster + S-Adenosyl-L-methionine + Dethiobiotin → [2Fe-1S] desulfurated iron-sulfur cluster + Biotin + 5'-Deoxyadenosine + H+ + L-Methionine in the cytosol. Biotin synthase, encoded by WP_036773024.1.
- [2Fe-1S] desulfurated iron-sulfur cluster + ATP + H2O + SufBCD scaffold complex + SufSE with bound sulfur → ADP + 5 H+ + Phosphate + SufBCD with bound [2Fe-2S] cluster + SufSE sulfur acceptor complex in the cytosol. SUF [2Fe-2S] regeneration, encoded by WP_017377023.1 and WP_017377125.1 and WP_017377126.1 and WP_027242831.1 and WP_080963632.1.
- 4 H+ + SufBCD with bound [2Fe-2S] cluster → [2Fe-2S] iron-sulfur cluster + SufBCD scaffold complex in the cytosol. SUF [2Fe-2S] Transfer, encoded by Psal070_RS08840 [WP_016209778_1] and WP_017377125.1 and WP_017377126.1 and WP_080963632.1.
- L-Cysteine + SufSE sulfur acceptor complex → L-Alanine + SufSE with bound sulfur in the cytosol. SUF Cysteine desulfuration, encoded by WP_017377023.1 and WP_027242831.1.
- ATP + GDP → AMP + H+ + Guanosine 3',5'-bis(diphosphate) in the cytosol. GDP diphosphokinase (EC 2.7.6.5), encoded by WP_017376509.1 or WP_048876123.1.
- H2O + Guanosine 3',5'-bis(diphosphate) → GDP + Diphosphate in the cytosol. Guanosine-3',5'-bis(diphosphate) 3'-diphosphatase (EC 3.1.7.2), encoded by WP_017376065.1 or WP_017376509.1.
- Reduced glutathione + H2O → Cys-Gly + L-Glutamate in the periplasm. Glutathione hydralase (periplasmic) (EC 3.4.19, 3.4.19.13), encoded by WP_017376452.1.
- GTP + H2O → 2-Amino-4-hydroxy-6-(erythro-1,2,3-trihydroxypropyl)dihydropteridine triphosphate + Formate + H+ in the cytosol. GTP cyclohydrolase I (EC 3.5.4.16), encoded by WP_080963658.1.
- 2-Amino-4-hydroxy-6-(erythro-1,2,3-trihydroxypropyl)dihydropteridine triphosphate + H2O → Dihydroneopterin monophosphate + H+ + Diphosphate in the cytosol. Dihydroneopterin triphosphate pyrophosphatase (EC 3.6.1.67), encoded by WP_017375923.1 or WP_017377265.1 or WP_017378133.1 or WP_036772310.1.
- Dihydroneopterin monophosphate + H2O → Dihydroneopterin + Phosphate in the cytosol. Dihydroneopterin monophosphate dephosphorylase (EC 3.6.1.-), encoded by WP_017375923.1 or WP_017377265.1 or WP_036772310.1.
- Dihydroneopterin ⇌ 6-hydroxymethyl dihydropterin + Glycolaldehyde in the cytosol. Dihydroneopterin aldolase reversible (EC 4.1.2.25), encoded by WP_017378088.1.
- 6-hydroxymethyl dihydropterin + ATP → 6-hydroxymethyl-dihydropterin pyrophosphate + AMP + H+ in the cytosol. 6-hydroxymethyl-dihydropterin pyrophosphokinase (EC 2.7.6.3), encoded by WP_017378096.1.
- GTP + 3 H2O → 2,5-Diamino-6-(ribosylamino)-4-(3H)-pyrimidinone 5'-phosphate + Formate + 2 H+ + Diphosphate in the cytosol. GTP cyclohydrolase II (25drapp) (EC 3.5.4.25), encoded by WP_017376522.1.
- 2,5-Diamino-6-(ribosylamino)-4-(3H)-pyrimidinone 5'-phosphate + H+ + H2O → 5-Amino-6-(5'-phosphoribosylamino)uracil + Ammonium in the cytosol. Diaminohydroxyphosphoribosylaminopryrimidine deaminase (25drapp) (EC 3.5.4.26), encoded by WP_017376524.1.
- 5-Amino-6-(5'-phosphoribosylamino)uracil + H+ + NADPH → 5-Amino-6-(5'-phosphoribitylamino)uracil + NADP+ in the cytosol. 5-amino-6-(5-phosphoribosylamino)uracil reductase (EC 1.1.1.193), encoded by WP_017376524.1.
- 5-Amino-6-(5'-phosphoribitylamino)uracil + H2O → 4-(1-D-Ribitylamino)-5-aminouracil + Phosphate in the cytosol. Pyrimidine phosphatase (EC 3.1.3.-), no gene assigned.
- ATP + GTP → AMP + Guanosine 3'-diphosphate 5'-triphosphate + H+ in the cytosol. GTP diphosphokinase (EC 2.7.6.5), encoded by WP_048876123.1.
- Guanosine 3'-diphosphate 5'-triphosphate + H2O → GTP + Diphosphate in the cytosol. Guanosine 3'-diphosphate 5'-triphosphate 3'-diphosphatase (EC 3.1.7.2), encoded by WP_017376065.1 or WP_017376509.1.
- Guanosine 3'-diphosphate 5'-triphosphate + H2O → H+ + Phosphate + Guanosine 3',5'-bis(diphosphate) in the cytosol. Guanosine-5'-triphosphate,3'-diphosphate diphosphatase (EC 3.6.1.40), encoded by WP_048875850.1.
- 4-Amino-5-hydroxymethyl-2-methylpyrimidine + ATP → 4-Amino-2-methyl-5-phosphomethylpyrimidine + ADP + H+ in the cytosol. Hydroxymethylpyrimidine kinase (ATP) (EC 2.7.1.49), encoded by WP_017377240.1 or WP_017378005.1 or WP_017378232.1.
- Isopentenyl diphosphate ⇌ Dimethylallyl diphosphate in the cytosol. Isopentenyl-diphosphate D-isomerase (EC 5.3.3.2), encoded by WP_017376211.1.
- Dimethylallyl diphosphate + Isopentenyl diphosphate → Geranyl diphosphate + Diphosphate in the cytosol. Dimethylallyltranstransferase (EC 2.5.1.1), encoded by WP_017375727.1.
- Geranyl diphosphate + Isopentenyl diphosphate → Farnesyl diphosphate + Diphosphate in the cytosol. Geranyltranstransferase (EC 2.5.1.10), encoded by WP_017375727.1.
- Farnesyl diphosphate + 5 Isopentenyl diphosphate → All-trans-Octaprenyl diphosphate + 5 Diphosphate in the cytosol. Octaprenyl pyrophosphate synthase (EC 2.5.1.90), encoded by WP_017378356.1.
- 1,4-Dihydroxy-2-naphthoate + H+ + All-trans-Octaprenyl diphosphate → 2-Demethylmenaquinol 8 + CO2 + Diphosphate in the cytosol. 1,4-dihydroxy-2-naphthoate octaprenyltransferase (EC 2.5.1.74), no gene assigned.
- 2-Demethylmenaquinol 8 + S-Adenosyl-L-methionine → S-Adenosyl-L-homocysteine + H+ + Menaquinol 8 in the cytosol. S-adenosylmethione:2-demthylmenaquinole methyltransferase (menaquinone 8) (EC 2.1.1.163), encoded by WP_017376972.1.
- 4-Hydroxybenzoate + All-trans-Octaprenyl diphosphate → 3-Octaprenyl-4-hydroxybenzoate + Diphosphate in the cytosol. Hydroxybenzoate octaprenyltransferase (EC 2.5.1.39), encoded by WP_017377937.1.
- 3-Octaprenyl-4-hydroxybenzoate + H+ → 2-Octaprenylphenol + CO2 in the cytosol. Octaprenyl-hydroxybenzoate decarboxylase (EC 4.1.1.98), encoded by WP_017377716.1.
- 2-Octaprenylphenol + 0.5 O2 → 2-Octaprenyl-6-hydroxyphenol in the cytosol. 2-Octaprenylphenol hydroxylase, encoded by WP_017376970.1.
- Farnesyl diphosphate + 8 Isopentenyl diphosphate → 8 Diphosphate + Undecaprenyl diphosphate in the cytosol. Undecaprenyl diphosphate synthase (EC 2.5.1, 2.5.1.31, 2.5.1.), encoded by WP_026063514.1.
- H+ + Octanoyl-ACP (n-C8:0ACP) → Acyl carrier protein + Octanoate (protein bound) in the cytosol. Lipoyl(octanoyl) transferase, encoded by WP_017376953.1.
- 3-Methyl-2-oxobutanoate + H2O + 5,10-Methylenetetrahydrofolate → 2-Dehydropantoate + 5,6,7,8-Tetrahydrofolate in the cytosol. 3-methyl-2-oxobutanoate hydroxymethyltransferase (EC 2.1.2.11), encoded by WP_026063614.1.
- 2-Dehydropantoate + H+ + NADPH → NADP+ + (R)-Pantoate in the cytosol. 2-dehydropantoate 2-reductase (EC 1.1.1.169), no gene assigned.
- ATP + NAD+ → ADP + H+ + NADP+ in the cytosol. NAD kinase (EC 2.7.1.23), encoded by WP_027242672.1.
- ATP + Deamino-NAD+ + Ammonium → AMP + H+ + NAD+ + Diphosphate in the cytosol. NAD synthase (nh3) (EC 6.3.1.5), encoded by WP_017377046.1.
- O-Succinylbenzoyl-CoA → CoA + 1,4-Dihydroxy-2-naphthoate in the cytosol. Naphthoate synthase (EC 4.1.3.36), no gene assigned.
- ATP + H+ + Octanoate (n-C8:0) → AMP + Octanoate (protein bound) + Diphosphate in the cytosol. Octanoate non-lipoylated apo domain ligase, encoded by WP_017377155.1.
- ATP + N Ribosylnicotinamide C11H15N2O5 → ADP + H+ + NMN in the cytosol. Ribosylnicotinamide kinase (EC 2.7.1.22), no gene assigned.
- ATP + H+ + NMN → NAD+ + Diphosphate in the cytosol. Nicotinamide-nucleotide adenylyltransferase (EC 2.7.7.18), encoded by WP_080963574.1.
- S-Adenosyl-L-methionine + NADPH + L-Tyrosine → P-Cresol + 5'-Deoxyadenosine + Dehydroglycine + H+ + L-Methionine + NADP+ in the cytosol. Tyrosine lyase (EC 4.1.99.19), encoded by WP_017375891.1.

Genes: WP_080963630.1, WP_017377783.1, WP_017377784.1, WP_017376387.1, WP_017376388.1, WP_017376334.1, WP_017376411.1, WP_017377373.1, WP_017376526.1, WP_017376972.1, WP_027242686.1, WP_017376524.1, WP_026063647.1, WP_027242765.1, WP_036773024.1, WP_017378416.1, WP_017376259.1, WP_017376522.1, WP_017375796.1, WP_017376448.1, WP_017378088.1, WP_036771446.1, WP_017375727.1, WP_017375923.1, WP_017377265.1, WP_036772310.1, WP_017378133.1, WP_017378050.1, WP_017377715.1, WP_017376229.1, WP_017378514.1, WP_017377282.1, WP_027242820.1, WP_027242605.1, WP_027243034.1, WP_017376509.1, WP_048876123.1, WP_017376065.1, WP_026063687.1, WP_017377907.1, WP_017376107.1, WP_017377892.1, WP_027242825.1, WP_017376452.1, gshB, WP_017376260.1, WP_080963658.1, WP_048875850.1, WP_017377937.1, WP_027242561.1, WP_017376166.1, WP_017377240.1, WP_017378005.1, WP_017378232.1, WP_017378096.1, WP_017376081.1, WP_017376211.1, WP_017376953.1, WP_026063584.1, WP_026063614.1, WP_027242672.1, WP_017377046.1, WP_080963574.1, WP_017378126.1, WP_017378356.1, WP_017377155.1, WP_017377750.1, WP_017377716.1, WP_017376970.1, WP_017377543.1, WP_017376044.1, WP_017376111.1, WP_017377486.1, WP_017377534.1, WP_017375943.1, WP_017376535.1, WP_017377905.1, WP_017377725.1, WP_017376808.1, Psal070_RS03415, WP_017376521.1, WP_017376523.1, WP_017377023.1, WP_017377125.1, WP_017377126.1, WP_027242831.1, WP_080963632.1, Psal070_RS08840, WP_047927196.1, WP_017375891.1, WP_026063514.1, WP_017376165.1, hemE